N(7)-methylguanine-tRNA biosynthesis in Magnetofaba australis IT-1

Class: tRNA modification. Proteins placed by automatic annotation (unreviewed entries).

Member: tRNA (guanine(46)-N(7))-methyltransferase (EC 2.1.1.33). Genes: trmB (MAIT1_00569, A0A1Y2JZ10)
  guanosine(46) in tRNA + S-adenosyl-L-methionine = N(7)-methylguanosine(46) in tRNA + S-adenosyl-L-homocysteine [RHEA:42708]
